Hydrogen sulfide biosynthesis in Pseudosporangium ferrugineum

Class: Sulfur metabolism. Proteins placed by automatic annotation (unreviewed entries).

Sub-pathway: sulfite from sulfate
Step 1 of 3: sulfate adenylyltransferase (EC 2.7.7.4). Genes: cysN (CLV70_108188, A0A2T0S4Q0)
  sulfate + ATP + H(+) = adenosine 5'-phosphosulfate + diphosphate [RHEA:18133]
